Organism: Pseudomonas caspiana. Proteins placed by automatic annotation (unreviewed entries).

Sub-pathway: D-alanine from L-alanine
Step 1 of 1: alanine racemase (EC 5.1.1.1). Genes: alr (AUC60_16180, A0A1Y3NZC6)
  L-alanine = D-alanine [RHEA:20249]

Pathway: D-alanine biosynthesis (amino-acid biosynthesis) in Pseudomonas caspiana.
